# RNA processing > RNA 3'-end processing > mRNA polyadenylation > poly(A) RNA polymerase activity

Organism: Prasinoderma coloniale
Source: MapMan bin assignment (PLAZA 5.0)

RNA processing > RNA 3'-end processing > mRNA polyadenylation > poly(A) RNA polymerase activity > poly(A) RNA polymerase (1):
- PRCOL_00003586

RNA processing > RNA 3'-end processing > mRNA polyadenylation > poly(A) RNA polymerase activity > poly(A) RNA polymerase regulatory protein (1):
- PRCOL_00002117

Identifier: 16.3.1.1
Parent bin: RNA processing > RNA 3'-end processing > mRNA polyadenylation
Child terms with annotated genes: RNA processing > RNA 3'-end processing > mRNA polyadenylation > poly(A) RNA polymerase activity > poly(A) RNA polymerase (1); RNA processing > RNA 3'-end processing > mRNA polyadenylation > poly(A) RNA polymerase activity > poly(A) RNA polymerase regulatory protein (1)
